Aeromonas_bestiarum_S25_bc25_testmultiplegenomes (TheMEMOLab/SalmonMicrobialGenomeAtlas_SMGA): Vitamin B2 metabolism
Organism: Aeromonas bestiarum
12 reactions and 17 genes.

1. 3,4-Dihydroxy-2-butanone-4-phosphate synthase, EC 4.1.99.12
   D-ribulose 5-phosphate(2-) → 3,4-dihydroxy-2-butanone 4-phosphate + Formate + H+  (cytosol)
   Genes: Aeromonas_bestiarum_S25_bc25__testmultiplegenomes.RAST.CDS.1429 or Aeromonas_bestiarum_S25_bc25__testmultiplegenomes.RAST.CDS.3868

2. riboflavin synthase, EC 2.5.1.78, 2.5.1.9
   4-(1-D-Ribitylamino)-5-aminouracil + 3,4-dihydroxy-2-butanone 4-phosphate → 6,7-Dimethyl-8-(1-D-ribityl)lumazine + 2 H2O + phosphate  (cytosol)
   Genes: Aeromonas_bestiarum_S25_bc25__testmultiplegenomes.RAST.CDS.3867

3. riboflavin synthase, EC 2.5.1.9
   2 6,7-Dimethyl-8-(1-D-ribityl)lumazine → 4-(1-D-Ribitylamino)-5-aminouracil + Riboflavin  (cytosol)
   Genes: Aeromonas_bestiarum_S25_bc25__testmultiplegenomes.RAST.CDS.2619 or Aeromonas_bestiarum_S25_bc25__testmultiplegenomes.RAST.CDS.3869

4. Riboflavin Kinase, EC 2.7.1.26
   ATP + Riboflavin → ADP + FMN + H+  (cytosol)
   Genes: Aeromonas_bestiarum_S25_bc25__testmultiplegenomes.RAST.CDS.830

5. FMN Adenylyltransferase, EC 2.7.7.2
   ATP + FMN + H+ → FAD + Diphosphate  (cytosol)
   Genes: Aeromonas_bestiarum_S25_bc25__testmultiplegenomes.RAST.CDS.830

6. FMN reductase, EC 1.5.1.-, 1.5.1.38, 1.5.1.39
   FMN + H+ + NADPH → Reduced FMN + NADP+  (cytosol)
   Genes: Aeromonas_bestiarum_S25_bc25__testmultiplegenomes.RAST.CDS.2045

7. Ferroxidase, EC 1.16.3.1
   4 Fe2+ + 4 H+ + O2 → 4 Fe3+ + 2 H2O  (cytosol)
   Genes: Aeromonas_bestiarum_S25_bc25__testmultiplegenomes.RAST.CDS.680

8. GTP cyclohydrolase II
   GTP + 3 H2O → 2,5-Diamino-6-hydroxy-4-(5-phosphoribosylamino)-pyrimidine + Formate + 2 H+ + Diphosphate  (cytosol)
   Genes: Aeromonas_bestiarum_S25_bc25__testmultiplegenomes.RAST.CDS.3868 or Aeromonas_bestiarum_S25_bc25__testmultiplegenomes.RAST.CDS.2051

9. diaminohydroxyphosphoribosylaminopyrimidine deaminase
   2,5-Diamino-6-hydroxy-4-(5-phosphoribosylamino)-pyrimidine + H2O + H+ → 5-Amino-6-(5-phosphoribosylamino)uracil + Ammonium  (cytosol)
   Genes: Aeromonas_bestiarum_S25_bc25__testmultiplegenomes.RAST.CDS.3870

10. 5-amino-6-(5-phosphoribosylamino)uracil reductase, EC 1.1.1.193
   5-Amino-6-(5-phosphoribosylamino)uracil + H+ + NADPH → 5-Amino-6-(5-phosphoribitylamino)uracil + NADP+  (cytosol)
   Genes: Aeromonas_bestiarum_S25_bc25__testmultiplegenomes.RAST.CDS.3870

11. GTP diphosphokinase, EC 2.7.6.5
   ATP + GTP → AMP + Guanosine 3-diphosphate 5-triphosphate + H+  (cytosol)
   Genes: Aeromonas_bestiarum_S25_bc25__testmultiplegenomes.RAST.CDS.979 or Aeromonas_bestiarum_S25_bc25__testmultiplegenomes.RAST.CDS.84

12. 5-Nucleotidase (dTMP), EC 3.1.3.35, 3.1.3.5, 3.1.3.89
   H2O + NMN → phosphate + N-Ribosylnicotinamide  (cytosol)
   Genes: Aeromonas_bestiarum_S25_bc25__testmultiplegenomes.RAST.CDS.4510 or (Aeromonas_bestiarum_S25_bc25__testmultiplegenomes.RAST.CDS.2196 or Aeromonas_bestiarum_S25_bc25__testmultiplegenomes.RAST.CDS.1349 or Aeromonas_bestiarum_S25_bc25__testmultiplegenomes.RAST.CDS.3853) or Aeromonas_bestiarum_S25_bc25__testmultiplegenomes.RAST.CDS.987

Genes: Aeromonas_bestiarum_S25_bc25__testmultiplegenomes.RAST.CDS.3870, Aeromonas_bestiarum_S25_bc25__testmultiplegenomes.RAST.CDS.1429, Aeromonas_bestiarum_S25_bc25__testmultiplegenomes.RAST.CDS.3868, Aeromonas_bestiarum_S25_bc25__testmultiplegenomes.RAST.CDS.680, Aeromonas_bestiarum_S25_bc25__testmultiplegenomes.RAST.CDS.830, Aeromonas_bestiarum_S25_bc25__testmultiplegenomes.RAST.CDS.2045, Aeromonas_bestiarum_S25_bc25__testmultiplegenomes.RAST.CDS.2051, Aeromonas_bestiarum_S25_bc25__testmultiplegenomes.RAST.CDS.979, Aeromonas_bestiarum_S25_bc25__testmultiplegenomes.RAST.CDS.84, Aeromonas_bestiarum_S25_bc25__testmultiplegenomes.RAST.CDS.4510, Aeromonas_bestiarum_S25_bc25__testmultiplegenomes.RAST.CDS.2196, Aeromonas_bestiarum_S25_bc25__testmultiplegenomes.RAST.CDS.1349, Aeromonas_bestiarum_S25_bc25__testmultiplegenomes.RAST.CDS.3853, Aeromonas_bestiarum_S25_bc25__testmultiplegenomes.RAST.CDS.987, Aeromonas_bestiarum_S25_bc25__testmultiplegenomes.RAST.CDS.3867, Aeromonas_bestiarum_S25_bc25__testmultiplegenomes.RAST.CDS.2619, Aeromonas_bestiarum_S25_bc25__testmultiplegenomes.RAST.CDS.3869